Organism: Dietzia natronolimnaea. Proteins placed by automatic annotation (unreviewed entries).

Sub-pathway: L-ectoine from L-aspartate 4-semialdehyde
Step 1 of 3: diaminobutyrate--2-oxoglutarate transaminase (EC 2.6.1.76). Genes: ectB (CEY15_12240, A0A2A2WNN7)
  L-2,4-diaminobutanoate + 2-oxoglutarate = L-aspartate 4-semialdehyde + L-glutamate [RHEA:11160]
Step 2 of 3: diaminobutyrate acetyltransferase (EC 2.3.1.178). Genes: ectA (CEY15_12245, A0A2A2WNX8)
  L-2,4-diaminobutanoate + acetyl-CoA = (2S)-4-acetamido-2-aminobutanoate + CoA + H(+) [RHEA:16901]
Step 3 of 3: ectoine synthase (EC 4.2.1.108). Genes: ectC (CEY15_12235, A0A2A2WN87)
  (2S)-4-acetamido-2-aminobutanoate = L-ectoine + H2O [RHEA:17281]

Pathway: ectoine biosynthesis (amine and polyamine biosynthesis) in Dietzia natronolimnaea.
